Protein homeostasis > autophagy > phagophore expansion > ATG8-binding cargo receptor activities > reticulophagy cargo receptor (C53)
Physcomitrium patens, MapMan bin assignment (MapMan store resource 542)

Identifier: 19.3.3.1.5
Parent bin: Protein homeostasis > autophagy > phagophore expansion > ATG8-binding cargo receptor activities

Genes assigned to this bin (1):
- pp3c23_21740v3.1
